7,8-dihydroneopterin triphosphate biosynthesis in Shouchella lehensis G1

Class: Cofactor biosynthesis. Proteins placed by automatic annotation (unreviewed entries).

Sub-pathway: 7,8-dihydroneopterin triphosphate from GTP
Step 1 of 1: GTP cyclohydrolase I (EC 3.5.4.16). Genes: folE2 (BleG1_0683, A0A060LPM7), folE (BleG1_2037, A0A060LXX0)
  GTP + H2O = 7,8-dihydroneopterin 3'-triphosphate + formate + H(+) [RHEA:17473]
